Pathway: Aminobenzoate degradation - Gynuella sunshinyii
KEGG pathway gsn00627
Organism: Gynuella sunshinyii (Prokaryotes > Bacteria > other Gammaproteobacteria > Gynuella)
The steps and any description are KEGG's general ones. This genome's genes are matched to them by orthology.
Class: Metabolism > Xenobiotics biodegradation and metabolism

Reactions:
* Benzoyl phosphate => Benzoate. Benzoyl phosphate + H2O <=> Benzoate + Orthophosphate (R01421, EC 3.6.1.7). Catalysed by acylphosphatase: YC6258_05610.
* Vanillate => 3,4-Dihydroxybenzoate. Vanillate + Oxygen + NADH + H+ <=> 3,4-Dihydroxybenzoate + NAD+ + H2O + Formaldehyde (R05274, EC 1.14.13.82). Catalysed by vanillate monooxygenase: YC6258_03914; vanillate monooxygenase ferredoxin subunit: YC6258_03913.
* 3,4-Dihydroxybenzoate => 4-Carboxy-2-hydroxymuconate semialdehyde. 3,4-Dihydroxybenzoate + Oxygen <=> 4-Carboxy-2-hydroxymuconate semialdehyde (R01632, EC 1.13.11.8). Catalysed by protocatechuate 4,5-dioxygenase, alpha chain: YC6258_04093; protocatechuate 4,5-dioxygenase, beta chain: YC6258_04092.
* 4-Hydroxybenzaldehyde => 4-Hydroxybenzoate. 4-Hydroxybenzaldehyde + NAD+ + H2O <=> 4-Hydroxybenzoate + NADH + H+ (R01293, EC 1.2.1.28). Catalysed by benzaldehyde dehydrogenase (NAD): YC6258_03684.
* Links Ferulate and Feruloyl-CoA. Ferulate + CoA + ATP <=> Feruloyl-CoA + Products of ATP breakdown (R05744, EC 6.2.1.34). Catalysed by trans-feruloyl-CoA synthase: YC6258_02867.
* Benzaldehyde => Benzoate. Benzaldehyde + NAD+ + H2O <=> Benzoate + NADH + H+ (R01419, EC 1.2.1.28). Catalysed by benzaldehyde dehydrogenase (NAD): YC6258_03684.
* Phenol => Catechol. Phenol + Oxygen + NADPH + H+ <=> Catechol + NADP+ + H2O (R00815, EC 1.14.13.7). Catalysed by phenol 2-monooxygenase (NADPH): YC6258_03595.
* Phenol => 4-Hydroxybenzoate. 4-Hydroxybenzoate <=> Phenol + CO2 (R01238, EC 4.1.1.61). Catalysed by flavin prenyltransferase: YC6258_04834.
* Benzonitrile => Benzoate. Benzonitrile + 2 H2O <=> Benzoate + Ammonia (R05591, EC 3.5.5.1). Catalysed by nitrilase: YC6258_01023.
* Benzamide => Benzoate. Benzamide + H2O <=> Benzoate + Ammonia (R05590, EC 3.5.1.4). Catalysed by amidase: YC6258_01381.
* 3-O-Methylgallate => 2-Pyrone-4,6-dicarboxylate. 3-O-Methylgallate + Oxygen <=> 2-Pyrone-4,6-dicarboxylate + Methanol (R04280, EC 1.13.11.8). Catalysed by protocatechuate 4,5-dioxygenase, alpha chain: YC6258_04093; protocatechuate 4,5-dioxygenase, beta chain: YC6258_04092.
* 2-Pyrone-4,6-dicarboxylate => (1E)-4-Oxobut-1-ene-1,2,4-tricarboxylate. 2-Pyrone-4,6-dicarboxylate + H2O <=> (1E)-4-Oxobut-1-ene-1,2,4-tricarboxylate (R04277, EC 3.1.1.57). Catalysed by 2-pyrone-4,6-dicarboxylate lactonase: YC6258_04097.
* Gallate => (1E)-4-Oxobut-1-ene-1,2,4-tricarboxylate. Gallate + Oxygen <=> (1E)-4-Oxobut-1-ene-1,2,4-tricarboxylate (R09565, EC 1.13.11.8). Catalysed by protocatechuate 4,5-dioxygenase, alpha chain: YC6258_04093; protocatechuate 4,5-dioxygenase, beta chain: YC6258_04092.
* 3-O-Methylgallate => 4-Carboxy-2-hydroxy-6-methoxy-6-oxohexa-2,4-dienoate. 3-O-Methylgallate + Oxygen <=> 4-Carboxy-2-hydroxy-6-methoxy-6-oxohexa-2,4-dienoate (R09272, EC 1.13.11.8). Catalysed by protocatechuate 4,5-dioxygenase, alpha chain: YC6258_04093; protocatechuate 4,5-dioxygenase, beta chain: YC6258_04092.
* 2-Hydroxy-2-hydropyrone-4,6-dicarboxylate + NAD+ <=> 2-Pyrone-4,6-dicarboxylate + NADH + H+ (R04278, EC 1.1.1.312). Catalysed by 2-hydroxy-4-carboxymuconate semialdehyde hemiacetal dehydrogenase: YC6258_04095.
* 2-Hydroxy-2-hydropyrone-4,6-dicarboxylate + NADP+ <=> 2-Pyrone-4,6-dicarboxylate + NADPH + H+ (R04279, EC 1.1.1.312). Catalysed by 2-hydroxy-4-carboxymuconate semialdehyde hemiacetal dehydrogenase: YC6258_04095.

Other genes on the map:
* YC6258_03918: enoyl-CoA hydratase/carnithine racemase [K18383; EC 4.1.2.61]
